Gut microbiome atlas model msp_0766: Cyanoamino acid metabolism
Organism: unclassified Oscillibacter (metagenomic species pangenome msp_0766)
9 reactions.
The model file names no subsystems; reactions are grouped by the subsystem or pathway that their identifiers have in BiGG, VMH, KEGG or MetaCyc, so a group may be only a fragment of its pathway.

- L-Asparagine → H2O + L-3-Cyanoalanine in the cytosol. L-Asparagine hydro-lyase (EC 4.2.1.65), no gene assigned.
- 2 H2O + L-3-Cyanoalanine ⇌ NH3 + L-Aspartate in the cytosol. 3-Cyano-L-alanine aminohydrolase (EC 3.5.5.4), no gene assigned.
- L-Glutamate + L-3-Cyanoalanine ⇌ H2O + gamma-Glutamyl-beta-cyanoalanine in the cytosol. (5-Glutamyl)-peptide:amino-acid 5-glutamyltransferase (EC 2.3.2.2), no gene assigned.
- NH3 + L-Glutamate → 2 H2O + H+ + 4-Amino-4-cyanobutanoic acid in the cytosol. gamma-Amino-gamma-cyanobutanoate aminohydrolase (EC 3.5.5.1), no gene assigned.
- H2O + (R)-Amygdalin → D-Glucose + (R)-Prunasin in the cytosol. amygdalin beta-glucosidase (EC 3.2.1.117), no gene assigned.
- H2O + (R)-Prunasin → D-Glucose + Mandelonitrile in the cytosol. (R)-Prunasin beta-D-glucohydrolase (EC 3.2.1.118), no gene assigned.
- NH3 + Alanine → 2 H2O + H+ + alpha-Aminopropiononitrile in the cytosol. alpha-Aminopropiononitrile aminohydrolase (EC 3.5.5.1), no gene assigned.
- NH3 + L-Alanine → 2 H2O + H+ + alpha-Aminopropiononitrile in the cytosol. nitrilase (EC 3.5.5.1), no gene assigned.
- L-Glutamate + 3-Aminopropiononitrile ⇌ H2O + gamma-Glutamyl-3-aminopropiononitrile in the cytosol. gamma-Glutamyl-beta-aminopropiononitrile amidohydrolase (EC 2.3.2.2), no gene assigned.